# Lysine biosynthesis - Psychrobacillus psychrotolerans
KEGG pathway ppst00300
Organism: Psychrobacillus psychrotolerans (Prokaryotes > Bacteria > Bacilli > Psychrobacillus)
The steps and any description are KEGG's general ones. This genome's genes are matched to them by orthology.
Only part of this genome's gene assignments is listed here.
Class: Metabolism > Amino acid metabolism

Reactions:
- (2S,4S)-4-Hydroxy-2,3,4,5-tetrahydrodipicolinate => 2,3,4,5-Tetrahydrodipicolinate. 2,3,4,5-Tetrahydrodipicolinate + NAD+ + H2O <=> (2S,4S)-4-Hydroxy-2,3,4,5-tetrahydrodipicolinate + NADH + H+ (R04198, EC 1.17.1.8). Catalysed by 4-hydroxy-tetrahydrodipicolinate reductase: dapB (ACN6MU_04620).
- (2S,4S)-4-Hydroxy-2,3,4,5-tetrahydrodipicolinate => 2,3,4,5-Tetrahydrodipicolinate. 2,3,4,5-Tetrahydrodipicolinate + NADP+ + H2O <=> (2S,4S)-4-Hydroxy-2,3,4,5-tetrahydrodipicolinate + NADPH + H+ (R04199, EC 1.17.1.8). Catalysed by 4-hydroxy-tetrahydrodipicolinate reductase: dapB.
